UMP biosynthesis I

Organism: Zea mays Oh43
Source: MaizeGDB_E2P2_Oh43 E2P2 pathway table (computationally predicted pathway/genome database)

Identifier: PWY-5686
Synonyms: uridine-5'-phosphate biosynthesis I; de novo biosynthesis of uridine-5'-phosphate I; de novo biosynthesis of uridine-5'-monophosphate I
Pathway class: UMP Biosynthesis
Linked pathways: UMP -> UTP and CTP de novo biosynthesis; L-aspartate -> L-aspartate biosynthesis; L-glutamine -> L-glutamine biosynthesis I
Evidence in the reference record: experimental

Summary (from the reference record of this pathway):
General background: Besides purines (see superpathway of purine nucleotides de novo biosynthesis I) pyrimidines represent the other class of nucleotides found in all living organisms. Pyrimidines belong to the most important cellular components involved in growth, development and reproduction of plants as well as a large number of essential metabolic progressions such as interconversions from sugar to polysaccharides to glycoproteins and phospholipids [PMID 12369616] [PMID 14977572] [PMID 16024685] [PMID 16669783]. The de novo biosynthesis of pyrimidine nucleotide (this pathway) appears to be one of the most ancient biochemical pathways as it is evolutionary conserved in all species. Although the enzymatic steps in this pathway are conserved throughout all living beings some differences in the enzymes are perceptible between plants and other organisms. While in plants the first three steps are catalyzed by three different proteins such as in bacteria mammals proceed via one multifunctional protein, i.e. CAD (Carbamoylphosphate/synthase-Aspartate/transcarbamoylase-Dihydroorotase) [PMID 8619816]. But then, the last two steps of the pathway are carried out by a bi-functional enzyme in plants and mammals (UMP synthetase) [PMID 2876681] [PMID 9490773] whereas bacteria express two separate proteins for that purpose. Insofar, the plant pathway in terms of enzymes resembles a chimera between prokaryotes and other eukaryotic organisms. All the enzymatic steps but one takes place in the chloroplast [PMID 16664505]. The one exception is the reaction catalyzed by dihydroorotate dehydrogenase, forming orotate (OA) from dihydroorotate (DHO) that has been found to occur in the mitochondria. Therefore the de novo pyrimidine biosynthesis pathway is distributed between two different subcellular locations implying the involvement of transporters. These transporters have to organize the transport of DHO into and OR out of the mitochondria to provide the UMP synthase with the substrate for the final reaction that forms UMP. So far, none of those transporters have been identified yet but recent research concerning a large family of nucleoside transporters in Arabidopsis thaliana indicate that some of them may be functional complementary to transporters involved in yeast pyrimidine metabolism such as the yeast uracil permease [PMID 12810710]. About the pathway: The de novo pyrimidine nucleotide biosynthetic pathway comprises of six enzymatic steps converting carbamoyl phosphate (CP), aspartate and 5-phosphoribosyl-1-pyrophosphate (PRPP) to the first pyrimidin, i.e. uridine-5'-monophosphate (UMP). The first enzyme, carbamoylphosphate synthase (CPSase) forms carbamoyl-phosphate which is not only an intermediate of pyrimidine synthesis but also a precursor for arginine biosynthesis I (via L-ornithine). The CPAse in plants consists of two subunits which are encoded by different genes. The small subunit (CarA - At3g27740) of CPAse exhibits glutamine amidotransferase activity (EC 6.3.5.5) whereas the large subunit (CarB - At1g29900) catalyzes the CPAse reaction (see ammonium + CO2 + 2 ATP + H2O → carbamoyl-phosphate + 2 ADP + phosphate + 3 H+) and is discussed as having regulatory properties. However, the enzyme has not yet been isolated and functionally characterized in Arabidosis. The next step catalyzed by aspartate transcarbamoylase (ATCase) condensates CP with aspartate and forms carbamoylaspartate (CA) [PMID 8041358] which is cyclizised in the following reaction top form the pyrimidine ring in dihydroorotate. The cDNA of Arabidopsis thaliana encoding for the corresponding enzyme, i.e. dihydroorotase has been isolated but remains to be characterized. The dihydroorotic dehydrogenase, the enzyme oxidizing dihydroorotate to yield orotate has been identified in Arabidopsis by functional complementation of auxotrophic yeast mutants [PMID 1303803] and its purified form shown to be structurally and biochemically different from the corresponding animal enzyme [PMID 12372626]. The final two steps, the condensation of orotate with PRPP forming orotidine 5'-monophosphate (OMP) followed by the decarboylation or OMP to finally form UMP is carried out by the bi-functional UMP synthase. The gene encoding this enzyme merges orotate phosphoribosyltransferase activity (5'-domain) and orotidylate decarboxylase acitivity (3'-domain) which has been shown by functional complementation in yeast mutants deficient in either one of those activities [PMID 8041358]. This step is considered as the rate-limiting step of the overall de novo biosynthesis of pyrimidine nucleotides [PMID 9490773].

Reactions in order:
1. 2 ATP + L-glutamine + hydrogen carbonate + H2O => L-glutamate + carbamoyl phosphate + 2 ADP + phosphate + 2 H+ (EC 6.3.5.5; CARBPSYN-RXN)
   enzyme: carbamoyl-phosphate synthase (glutamine-hydrolyzing), encoded by Zm00039ab161920, Zm00039ab192780, Zm00039ab257540, Zm00039ab364840
2. L-aspartate + carbamoyl phosphate => H+ + N-carbamoyl-L-aspartate + phosphate (EC 2.1.3.2; ASPCARBTRANS-RXN)
   enzyme: aspartate carbamoyltransferase, encoded by Zm00039ab180050, Zm00039ab421880
3. H+ + N-carbamoyl-L-aspartate => (S)-dihydroorotate + H2O (EC 3.5.2.3; DIHYDROOROT-RXN)
   enzyme: dihydroorotase, encoded by Zm00039ab154560
4. an electron-transfer quinone + (S)-dihydroorotate [in] => an electron-transfer quinol + orotate [in] (EC 1.3.5.2; DIHYDROOROTATE-DEHYDROGENASE-RXN; location: inner membrane (sensu Gram-negative Bacteria))
   enzyme: dihydroorotate dehydrogenase (quinone), encoded by Zm00039ab443130
5. 5-phospho-α-D-ribose 1-diphosphate + orotate => orotidine 5'-phosphate + diphosphate (EC 2.4.2.10; OROPRIBTRANS-RXN)
   enzyme: orotate phosphoribosyltransferase, encoded by Zm00039ab142510, Zm00039ab142520, Zm00039ab171320, Zm00039ab173480, Zm00039ab182570, Zm00039ab231190, Zm00039ab370980
6. orotidine 5'-phosphate + H+ => UMP + CO2 (EC 4.1.1.23; OROTPDECARB-RXN)
   enzyme: orotidine-5'-phosphate decarboxylase, encoded by Zm00039ab142510, Zm00039ab142520, Zm00039ab171320, Zm00039ab173480, Zm00039ab182570, Zm00039ab231190, Zm00039ab370980

Genes (15): Zm00039ab161920, Zm00039ab192780, Zm00039ab257540, Zm00039ab364840, Zm00039ab180050, Zm00039ab421880, Zm00039ab154560, Zm00039ab443130, Zm00039ab142510, Zm00039ab142520, Zm00039ab171320, Zm00039ab173480, Zm00039ab182570, Zm00039ab231190, Zm00039ab370980
